IMP biosynthesis via de novo pathway in Pseudoalteromonas peptidolytica F12-50-A1

Class: Purine metabolism. Proteins placed by automatic annotation (unreviewed entries).

Sub-pathway: IMP from 5-formamido-1-(5-phospho-D-ribosyl)imidazole-4-carboxamide
Step 1 of 1: IMP cyclohydrolase (EC 3.5.4.10); phosphoribosylaminoimidazolecarboxamide formyltransferase (EC 2.1.2.3). Genes: purH (PPEP_a3476, A0A8I0T2M2)
  IMP + H2O = 5-formamido-1-(5-phospho-D-ribosyl)imidazole-4-carboxamide [RHEA:18445]
  (6R)-10-formyltetrahydrofolate + 5-amino-1-(5-phospho-beta-D-ribosyl)imidazole-4-carboxamide = 5-formamido-1-(5-phospho-D-ribosyl)imidazole-4-carboxamide + (6S)-5,6,7,8-tetrahydrofolate [RHEA:22192]

Sub-pathway: N(1)-(5-phospho-D-ribosyl)glycinamide from 5-phospho-alpha-D-ribose 1-diphosphate
Step 1 of 2: amidophosphoribosyltransferase (EC 2.4.2.14). Genes: purF (PPEP_a3085, A0A8I0MW26)
  5-phospho-beta-D-ribosylamine + L-glutamate + diphosphate = 5-phospho-alpha-D-ribose 1-diphosphate + L-glutamine + H2O [RHEA:14905]
Step 2 of 2: phosphoribosylamine--glycine ligase (EC 6.3.4.13). Genes: purD (PPEP_a3472, A0A8I0MTG5)
  5-phospho-beta-D-ribosylamine + glycine + ATP = N(1)-(5-phospho-beta-D-ribosyl)glycinamide + ADP + phosphate + H(+) [RHEA:17453]

Sub-pathway: N(2)-formyl-N(1)-(5-phospho-D-ribosyl)glycinamide from N(1)-(5-phospho-D-ribosyl)glycinamide (10-formyl THF route)
Step 1 of 1: phosphoribosylglycinamide formyltransferase 1 (EC 2.1.2.2). Genes: purN (PPEP_a1024, A0A8I0MVA8)
  N(1)-(5-phospho-beta-D-ribosyl)glycinamide + (6R)-10-formyltetrahydrofolate = N(2)-formyl-N(1)-(5-phospho-beta-D-ribosyl)glycinamide + (6S)-5,6,7,8-tetrahydrofolate + H(+) [RHEA:15053]

Sub-pathway: N(2)-formyl-N(1)-(5-phospho-D-ribosyl)glycinamide from N(1)-(5-phospho-D-ribosyl)glycinamide (formate route)
Step 1 of 1: phosphoribosylglycinamide formyltransferase 2 (EC 6.3.1.21). Genes: purT (PPEP_a2474, A0A8I0T421)
  N(1)-(5-phospho-beta-D-ribosyl)glycinamide + formate + ATP = N(2)-formyl-N(1)-(5-phospho-beta-D-ribosyl)glycinamide + ADP + phosphate + H(+) [RHEA:24829]

Sub-pathway: 5-amino-1-(5-phospho-D-ribosyl)imidazole from N(2)-formyl-N(1)-(5-phospho-D-ribosyl)glycinamide
Step 1 of 2: phosphoribosylformylglycinamidine synthase (EC 6.3.5.3). Genes: purL (PPEP_a0098, A0A8I0MTP1)
  N(2)-formyl-N(1)-(5-phospho-beta-D-ribosyl)glycinamide + L-glutamine + ATP + H2O = 2-formamido-N(1)-(5-O-phospho-beta-D-ribosyl)acetamidine + L-glutamate + ADP + phosphate + H(+) [RHEA:17129]
Step 2 of 2: phosphoribosylformylglycinamidine cyclo-ligase (EC 6.3.3.1). Genes: purM (PPEP_a1025, A0A8I0MV78)
  2-formamido-N(1)-(5-O-phospho-beta-D-ribosyl)acetamidine + ATP = 5-amino-1-(5-phospho-beta-D-ribosyl)imidazole + ADP + phosphate + H(+) [RHEA:23032]

Sub-pathway: 5-amino-1-(5-phospho-D-ribosyl)imidazole-4-carboxylate from 5-amino-1-(5-phospho-D-ribosyl)imidazole (N5-CAIR route)
Step 1 of 2: 5-(carboxyamino)imidazole ribonucleotide synthase (EC 6.3.4.18). Genes: purK (PPEP_a3600, A0A8I0MW20)
  5-amino-1-(5-phospho-beta-D-ribosyl)imidazole + hydrogencarbonate + ATP = 5-carboxyamino-1-(5-phospho-D-ribosyl)imidazole + ADP + phosphate + 2 H(+) [RHEA:19317]
Step 2 of 2: 5-(carboxyamino)imidazole ribonucleotide mutase (EC 5.4.99.18). Genes: purE (PPEP_a3599, A0A8I0MWB1)
  5-carboxyamino-1-(5-phospho-D-ribosyl)imidazole + H(+) = 5-amino-1-(5-phospho-D-ribosyl)imidazole-4-carboxylate [RHEA:13193]

Sub-pathway: 5-amino-1-(5-phospho-D-ribosyl)imidazole-4-carboxamide from 5-amino-1-(5-phospho-D-ribosyl)imidazole-4-carboxylate
Step 1 of 2: phosphoribosylaminoimidazolesuccinocarboxamide synthase (EC 6.3.2.6). Genes: purC (PPEP_a3375, A0A8I0T3E7)
  5-amino-1-(5-phospho-D-ribosyl)imidazole-4-carboxylate + L-aspartate + ATP = (2S)-2-[5-amino-1-(5-phospho-beta-D-ribosyl)imidazole-4-carboxamido]succinate + ADP + phosphate + 2 H(+) [RHEA:22628]
Step 2 of 2: adenylosuccinate lyase (EC 4.3.2.2). Genes: purB (PPEP_a3765, A0A8I0T5T3)
  N(6)-(1,2-dicarboxyethyl)-AMP = fumarate + AMP [RHEA:16853]
  (2S)-2-[5-amino-1-(5-phospho-beta-D-ribosyl)imidazole-4-carboxamido]succinate = 5-amino-1-(5-phospho-beta-D-ribosyl)imidazole-4-carboxamide + fumarate [RHEA:23920]

Sub-pathway: formate from 10-formyl-5,6,7,8-tetrahydrofolate
Step 1 of 1: formyltetrahydrofolate deformylase (EC 3.5.1.10). Genes: purU (PPEP_a0013, A0A8I0MTM0)
  (6R)-10-formyltetrahydrofolate + H2O = (6S)-5,6,7,8-tetrahydrofolate + formate + H(+) [RHEA:19833]
